Phospholipid metabolism in Streptomyces tateyamensis

Class: Lipid metabolism. Proteins placed by automatic annotation (unreviewed entries).

Other members. Genes: C7C46_31110 (A0A2V4N7N9), pgsA (C7C46_20815, A0A2V4NCV2)
